A KEGG organism pathway
Organism: Chimaeribacter arupi (Prokaryotes > Bacteria > Enterobacteria > Chimaeribacter)
The steps and any description are KEGG's general ones. This genome's genes are matched to them by orthology.

Reaction sequence 1
Step 1: Sulfate <=> Adenylyl sulfate. ATP + Sulfate <=> Diphosphate + Adenylyl sulfate (R00529, EC 2.7.7.4). Catalysed by sulfate adenylyltransferase subunit 1: cysN (P0E69_16235); sulfate adenylyltransferase subunit 2: cysD (P0E69_16240).
Step 2: Adenylyl sulfate => 3'-Phosphoadenylyl sulfate. ATP + Adenylyl sulfate <=> ADP + 3'-Phosphoadenylyl sulfate (R00509, EC 2.7.1.25). Catalysed by adenylylsulfate kinase: cysC (P0E69_16230).
Step 3: 3'-Phosphoadenylyl sulfate => Sulfite. Thioredoxin + 3'-Phosphoadenylyl sulfate <=> Thioredoxin disulfide + Sulfite + Adenosine 3',5'-bisphosphate (R02021, EC 1.8.4.8). Catalysed by phosphoadenosine phosphosulfate reductase: P0E69_16250.
Step 4: Sulfite <=> Hydrogen sulfide. Hydrogen sulfide + 3 NADP+ + 3 H2O <=> Sulfite + 3 NADPH + 3 H+ (R00858, EC 1.8.1.2). Catalysed by sulfite reductase (NADPH) flavoprotein alpha-component: cysJ (P0E69_16260); sulfite reductase (NADPH) hemoprotein beta-component: cysI (P0E69_16255).

Reaction sequence 2
Step 1: L-Serine => O-Acetyl-L-serine. L-Serine + Acetyl-CoA <=> O-Acetyl-L-serine + CoA (R00586, EC 2.3.1.30). Catalysed by serine O-acetyltransferase: cysE (P0E69_19430).
Step 2: O-Acetyl-L-serine + Hydrogen sulfide => L-Cysteine. O-Acetyl-L-serine + Hydrogen sulfide <=> L-Cysteine + Acetate (R00897, EC 2.5.1.47). Catalysed by cysteine synthase: cysK (P0E69_05505).

Further reactions
- 3'-Phosphoadenylyl sulfate => Adenylyl sulfate. 3'-Phosphoadenylyl sulfate + H2O <=> Adenylyl sulfate + Orthophosphate (R00508, EC 3.1.3.7). Catalysed by 3'(2'), 5'-bisphosphate nucleotidase: cysQ (P0E69_02480).
- O-Succinyl-L-homoserine + Hydrogen sulfide => Succinate + L-Homocysteine. O-Succinyl-L-homoserine + Hydrogen sulfide <=> L-Homocysteine + Succinate (R01288, EC 2.5.1.48). Catalysed by cystathionine gamma-synthase: metB (P0E69_19305).
- Dimethyl sulfoxide => Dimethyl sulfide. Dimethyl sulfide + Menaquinone + H2O <=> Dimethyl sulfoxide + Menaquinol (R09501, EC 1.8.5.3). Catalysed by anaerobic dimethyl sulfoxide reductase subunit A: P0E69_13095; anaerobic dimethyl sulfoxide reductase subunit B: dmsB (P0E69_13090).
- Thiosulfate => Sulfite. Thiosulfate + Cyanide ion <=> Sulfite + Thiocyanate (R01931, EC 2.8.1.1). Catalysed by thiosulfate/3-mercaptopyruvate sulfurtransferase: sseA (P0E69_15400); thiosulfate sulfurtransferase: glpE (P0E69_00920).
- L-Homoserine => O-Succinyl-L-homoserine. Succinyl-CoA + L-Homoserine <=> CoA + O-Succinyl-L-homoserine (R01777, EC 2.3.1.46). Catalysed by homoserine O-acetyltransferase/O-succinyltransferase: P0E69_07005; homoserine O-succinyltransferase/O-acetyltransferase: metA (P0E69_18365).
- Alkanesulfonate => Sulfite. Alkanesulfonate + Reduced FMN + Oxygen <=> Aldehyde + FMN + Sulfite + H2O (R07210, EC 1.14.14.5). Catalysed by FMN reductase: ssuE (P0E69_12880); alkanesulfonate monooxygenase: ssuD (P0E69_12890), ssuD (P0E69_20705).
- Dimethyl sulfone => Methanesulfonic acid. Dimethyl sulfone + 2 Reduced FMN + 2 Oxygen <=> Methanesulfonic acid + Formaldehyde + 2 FMN + 2 H2O (R10203, EC 1.14.14.35). Catalysed by dimethylsulfone monooxygenase: sfnG (P0E69_20710).
- Methanesulfonic acid => Sulfite. Methanesulfonic acid + Reduced FMN + Oxygen <=> FMN + Sulfite + H2O + Formaldehyde (R10206, EC 1.14.14.34, 1.14.14.5). Catalysed by FMN reductase: ssuE; alkanesulfonate monooxygenase: ssuD.

Other genes on the map
- cysP (P0E69_05445): thiosulfate ABC transporter substrate-binding protein CysP [K02048]
- P0E69_19400: sulfate ABC transporter substrate-binding protein [K23163]
- cysT (P0E69_05450): sulfate/thiosulfate ABC transporter permease CysT [K02046]
- cysW (P0E69_05455): sulfate/thiosulfate ABC transporter permease CysW [K02047]
- cysA (P0E69_05460): sulfate/thiosulfate ABC transporter ATP-binding protein CysA [K02045; EC 7.3.2.3]
- P0E69_12885: sulfonate ABC transporter substrate-binding protein [K15553]
- P0E69_20735: sulfonate ABC transporter substrate-binding protein [K15553]
- ssuC (P0E69_12895): aliphatic sulfonate ABC transporter permease SsuC [K15554]
- ssuB (P0E69_12900): aliphatic sulfonates ABC transporter ATP-binding protein [K15555; EC 7.6.2.14]

This pathway is Sulfur metabolism - Chimaeribacter arupi.
KEGG pathway caru00920
Class: Metabolism > Energy metabolism

Modules complete in this genome
- Cysteine biosynthesis, serine => cysteine (M00021)
- Assimilatory sulfate reduction, sulfate => H2S (M00176)
